A KEGG organism pathway
Organism: Amycolatopsis coloradensis (Prokaryotes > Bacteria > Actinomycetota > Amycolatopsis)
The steps and any description are KEGG's general ones. This genome's genes are matched to them by orthology.
Only part of this genome's gene assignments is listed here.

## Reactions
- 3-Hydroxy-3-(4-methylpent-3-en-1-yl)glutaryl-CoA => 7-Methyl-3-oxo-6-octenoyl-CoA. 3-Hydroxy-3-(4-methylpent-3-en-1-yl)glutaryl-CoA <=> 7-Methyl-3-oxo-6-octenoyl-CoA + Acetate (R08090, EC 4.1.3.4). Catalysed by hydroxymethylglutaryl-CoA lyase: LCL61_39935.

This pathway is Pinene, camphor and geraniol degradation - Amycolatopsis coloradensis.
KEGG pathway acor00907
Class: Metabolism > Metabolism of terpenoids and polyketides
